D-erythroascorbate biosynthesis in Aspergillus oryzae RIB40

Class: Cofactor biosynthesis. Proteins placed by automatic annotation (unreviewed entries).

Sub-pathway: dehydro-D-arabinono-1,4-lactone from D-arabinose
Step 2 of 2: D-arabinono-1,4-lactone oxidase (EC 1.1.3.37). Genes: AO090005001234 (Q2UQI3)
  D-arabinono-1,4-lactone + O2 = dehydro-D-arabinono-1,4-lactone + H2O2 + H(+) [RHEA:23756]
